Peptidoglycan recycling in Vibrio ordalii FS-238

Class: Cell wall biogenesis. Proteins placed by automatic annotation (unreviewed entries).

Member: N-acetylglucosamine kinase (EC 2.7.1.59). Genes: nagK (A1QS_00020, A0A853R9R4)
  N-acetyl-D-glucosamine + ATP = N-acetyl-D-glucosamine 6-phosphate + ADP + H(+) [RHEA:17417]
Member: anhydro-N-acetylmuramic acid kinase (EC 2.7.1.170). Genes: anmK (A1QS_02535, A0A853R7J9)
  1,6-anhydro-N-acetyl-beta-muramate + ATP + H2O = N-acetyl-D-muramate 6-phosphate + ADP + H(+) [RHEA:24952]
Member: N-acetylmuramic acid 6-phosphate etherase (EC 4.2.1.126). Genes: murQ (A1QS_13300, A0A853R5P7), murQ (A1QS_02540, A0A853R7Q7)
  N-acetyl-D-muramate 6-phosphate + H2O = N-acetyl-D-glucosamine 6-phosphate + (R)-lactate [RHEA:26410]
Member: UDP-N-acetylmuramate L-alanyl-gamma-D-glutamyl-meso-2,6-diaminoheptanedioate ligase (EC 6.3.2.45). Genes: mpl (A1QS_14220, A0A853R858)
  UDP-N-acetyl-alpha-D-muramate + L-alanyl-gamma-D-glutamyl-meso-2,6-diaminopimelate + ATP = UDP-N-acetyl-alpha-D-muramoyl-L-alanyl-gamma-D-glutamyl-meso-2,6-diaminopimelate + ADP + phosphate + H(+) [RHEA:29563]
Other members. Genes: nagZ (A1QS_02530, A0A853R5A2)
